Organism: Pseudomonas kuykendallii. Proteins placed by automatic annotation (unreviewed entries).

Sub-pathway: UDP from UMP (UMPK route)
Step 1 of 1: UMP kinase (EC 2.7.4.22). Genes: pyrH (SAMN05216287_1739, A0A2W5EXK1)
  UMP + ATP = UDP + ADP [RHEA:24400]

Sub-pathway: CTP from UDP
Step 2 of 2: CTP synthase (glutamine hydrolyzing) (EC 6.3.4.2). Genes: SAMN05216287_2440 (A0A1H2ZST6)
  UTP + L-glutamine + ATP + H2O = CTP + L-glutamate + ADP + phosphate + 2 H(+) [RHEA:26426]
Step 2 of 2: CTP synthase (glutamine hydrolyzing) (EC 6.3.4.2). Genes: pyrG (SAMN05216287_1755, A0A1H2X2X6)
  UTP + L-glutamine + ATP + H2O = CTP + L-glutamate + ADP + phosphate + 2 H(+) [RHEA:26426]
  L-glutamine + H2O = L-glutamate + NH4(+) [RHEA:15889]
  UTP + NH4(+) + ATP = CTP + ADP + phosphate + 2 H(+) [RHEA:16597]

Pathway: CTP biosynthesis via de novo pathway (pyrimidine metabolism) in Pseudomonas kuykendallii.
